Amino acid metabolism > biosynthesis > glutamate family > arginine and ornithine transporter
Quercus lobata, MapMan bin assignment (PLAZA 5.0)

Identifier: 4.1.1.3
Parent bin: Amino acid metabolism > biosynthesis > glutamate family

Genes assigned to this bin (1):
- MBAC1 (Mitochondrial substrate carrier family protein)
